A0A8I6ANF1
Organism: Rattus norvegicus (translated from human by orthology)
Identifier: A0A8I6ANF1

Regulation collected from pathway and interaction resources:
- A0A0G2JSI8 regulates transcription of A0A8I6ANF1 [HTRIdb; PMID 20610535]
- E2f4 regulates transcription of A0A8I6ANF1 [HTRIdb; PMID 17531812]
- Esr1 regulates transcription of A0A8I6ANF1 [HTRIdb; PMID 18414489]